Tryptophan metabolism - Aliivibrio wodanis
KEGG pathway awd00380
Organism: Aliivibrio wodanis (Prokaryotes > Bacteria > other Gammaproteobacteria > Aliivibrio)
The steps and any description are KEGG's general ones. This genome's genes are matched to them by orthology.
Class: Metabolism > Amino acid metabolism

[Reactions]
- L-Tryptophan => Indole. L-Tryptophan + H2O <=> Indole + Pyruvate + Ammonia (R00673, EC 4.1.99.1). Catalysed by tryptophanase: tnaA (AWOD_I_1599).
- 3-Hydroxyanthranilate => Cinnavalininate. 2 3-Hydroxyanthranilate + 4 Oxygen <=> Cinnavalininate + 2 Superoxide + 2 Hydrogen peroxide + 2 H+ (R02670, EC 1.11.1.6). Catalysed by catalase: catA (AWOD_II_0020).
- (Indol-3-yl)acetamide => Indole-3-acetate. (Indol-3-yl)acetamide + H2O <=> Indole-3-acetate + Ammonia (R03096, EC 3.5.1.4). Catalysed by amidase: AWOD_I_1575.
- 2-Oxoadipate => Glutaryl-CoA. 2-Oxoadipate + CoA + NAD+ <=> Glutaryl-CoA + CO2 + NADH + H+ (R01933, EC 1.2.1.-). Catalysed by dihydrolipoyl dehydrogenase: AWOD_I_0299, lpdA (AWOD_I_0418); 2-oxoglutarate dehydrogenase E2 component (dihydrolipoamide succinyltransferase): sucB (AWOD_I_0791).
- Crotonoyl-CoA => (S)-3-Hydroxybutanoyl-CoA. (S)-3-Hydroxybutanoyl-CoA <=> Crotonoyl-CoA + H2O (R03026, EC 4.2.1.17). Catalysed by 3-hydroxyacyl-CoA dehydrogenase / enoyl-CoA hydratase / 3-hydroxybutyryl-CoA epimerase: fadJ (AWOD_I_1931); 3-hydroxyacyl-CoA dehydrogenase / enoyl-CoA hydratase / 3-hydroxybutyryl-CoA epimerase / enoyl-CoA isomerase: fadB (AWOD_I_0025).
- (S)-3-Hydroxybutanoyl-CoA => Acetoacetyl-CoA. (S)-3-Hydroxybutanoyl-CoA + NAD+ <=> Acetoacetyl-CoA + NADH + H+ (R01975, EC 1.1.1.35). Catalysed by 3-hydroxyacyl-CoA dehydrogenase / enoyl-CoA hydratase / 3-hydroxybutyryl-CoA epimerase: fadJ; 3-hydroxyacyl-CoA dehydrogenase / enoyl-CoA hydratase / 3-hydroxybutyryl-CoA epimerase / enoyl-CoA isomerase: fadB.
